Pathway: MAPK signaling pathway - fly - Trematomus bernacchii (emerald rockcod)
KEGG pathway tben04013
Organism: Trematomus bernacchii (emerald rockcod) (Eukaryotes > Animals > Fishes > other Teleostei)
Genes are placed on KEGG's reference pathway by orthology. The organism may not use every step.
Class: Environmental Information Processing > Signal transduction

Interactions and regulation (reference wiring, genes placed by orthology)
* egfra/117486666 [EGFR] activates shc1.
* shc1 activates sos2.
* sos2 activates kras/zgc:55558.
* kras/zgc:55558 activates braf.
* braf binds ywhaba group (ywhaba, 117473931 [YWHAB_Q_Z], 117477965 [YWHAB_Q_Z], 117479510 [YWHAB_Q_Z], 117497386 [YWHAB_Q_Z]).
* braf phosphorylates map2k1.
* map2k1 phosphorylates mapk1/mapk3.
* mapk1/mapk3 inhibits cicb/cica, 117473204 [GRO] and etv6/etv7 by phosphorylation.
* mapk1/mapk3 phosphorylates ets1.
* ets1 induces expression of prox3.
* 117473204 [GRO] represses expression of nr2e1.
* cicb/cica represses expression of nr2e1.
* etv6/etv7 represses expression of prox3.
* 117472626 [RASA1] inhibits kras/zgc:55558.
* ptpn11a/ptpn11b activates grb2b.
* grb2b activates sos2.
* spry2 inhibits grb2b.
* spry2 activates rasa3.
* rasa3 inhibits kras/zgc:55558.
* ppp2cab/117472996 [PPP2C]/117475080 [PPP2C] dephosphorylates ksr2 and braf.
* ksr2 binds ywhaba group.
* cnksr2a/si:ch211-26b3.4/117499585 [CNKSR2] activates braf.
* cnksr2a/si:ch211-26b3.4/117499585 [CNKSR2] binds samd12 group (samd12, samd10b, samd10a, 117486999 [SAMD10_12]).
* ipo7 activates mapk1/mapk3.
* xpo1b/xpo1a inhibits etv6/etv7.
* siah1 binds tbl1x/tbl1xr1a/117488741 [TBL1].
* siah1 activates ube2d2 group (ube2d2, ube2d4, 117473848 [UBE2D], 117482564 [UBE2D], 117493918 [UBE2D], 117499812 [UBE2D]).
* frk phosphorylates 117485193 [DOK2].
* src/117489901 [SRC] phosphorylates 117485193 [DOK2].
* tec phosphorylates 117485193 [DOK2].
* 117473334 [RAC1] activates tnika/tnikb and map3k9.
* tnika/tnikb phosphorylates map3k9 and map3k7/117486741 [MAP3K7].
* tnika/tnikb binds traf6.
* traf6 binds map3k7/117486741 [MAP3K7].
* map3k7/117486741 [MAP3K7] phosphorylates map2k7 and map2k4b/117492529 [MAP2K4].
* map2k4b/117492529 [MAP2K4] phosphorylates mapk9 group (mapk9, mapk10, mapk8b, mapk8a).
* mapk9 group phosphorylates june/jun/117488775 [JUN].
* mapk9 group inhibits etv6/etv7 by phosphorylation.
* etv6/etv7 represses expression of bmp4, pfn2/117479514 [PFN]/117488498 [PFN] and dusp10.
* dusp10 inhibits mapk9 group by dephosphorylation.
* map2k7 phosphorylates mapk9 group.
* map3k9 phosphorylates map2k7.
* ppm1bb/ppm1ba inhibits map3k9 and map3k7/117486741 [MAP3K7] by dephosphorylation.
* strn4 group (strn4, strn3, 117481728 [STRN1_3_4], 117499643 [STRN1_3_4]) binds mapk9 group, map2k7 and june/jun/117488775 [JUN].
* june/jun/117488775 [JUN] induces expression of bmp4, pfn2/117479514 [PFN]/117488498 [PFN] and dusp10.
* cyld2 group (cyld2, cyld3, cyldl, cyld) activates traf6.
* tab2 binds traf6 and map3k7/117486741 [MAP3K7].
* bmp4 activates bmpr1ba/bmpr1bb.
* bmpr1ba/bmpr1bb acts indirectly on mapk14b group (mapk14b, mapk11, mapk12a, mapk14a, mapk13, 117486884 [P38], zgc:171775).
* mapk14b group phosphorylates atf2 and mef2aa.
* mapk14b group indirectly induces expression of tbx2b/117499419 [TBX2].
* atf2 induces expression of duox.
* mef2aa induces expression of sod2.

Genes
* ets1 (117470146): C-ets-1 [K02678]
* sos2 (117481352): LOW QUALITY PROTEIN: son of sevenless homolog 2 [K03099]
* traf6 (117471647): TNF receptor-associated factor 6 [K03175; EC 2.3.2.27]
* etv6 (117486947): ETS translocation variant 6/7 [K03211]
* etv7 (117494072): ETS translocation variant 6/7 [K03211]
* 117472626: Ras GTPase-activating protein 1 [K04352]
* 117486666: melanoma receptor tyrosine-protein kinase-like [K04361; EC 2.7.10.1]
* egfra (117488453): epidermal growth factor receptor isoform X1 [K04361; EC 2.7.10.1]
* grb2b (117479971): growth factor receptor-bound protein 2b [K04364]
* braf (117483159): serine/threonine-protein kinase B-raf isoform X1 [K04365; EC 2.7.11.1]
* map2k1 (117491463): dual specificity mitogen-activated protein kinase kinase 1 [K04368; EC 2.7.12.2]
* mapk1 (117472631): mitogen-activated protein kinase 1 [K04371; EC 2.7.11.24]
* mapk3 (117492196): mitogen-activated protein kinase 3 [K04371; EC 2.7.11.24]
* 117472996: serine/threonine-protein phosphatase 2A catalytic subunit beta isoform [K04382; EC 3.1.3.16]
* 117475080: serine/threonine-protein phosphatase 2A catalytic subunit alpha isoform-like [K04382; EC 3.1.3.16]
* ppp2cab (117490736): serine/threonine-protein phosphatase 2A catalytic subunit alpha isoform [K04382; EC 3.1.3.16]
* 117473334: ras-related C3 botulinum toxin substrate 1 [K04392]
* tab2 (117498309): TGF-beta-activated kinase 1 and MAP3K7-binding protein 2 isoform X1 [K04404]
* map3k9 (117481427): LOW QUALITY PROTEIN: mitogen-activated protein kinase kinase kinase 9 [K04417; EC 2.7.11.25]
* si:ch211-1i11.3 (117468561): mitogen-activated protein kinase kinase kinase 5 [K04426; EC 2.7.11.25]
* map3k5 (117486921): mitogen-activated protein kinase kinase kinase 5 [K04426; EC 2.7.11.25]
* 117486741: mitogen-activated protein kinase kinase kinase 7-like [K04427; EC 2.7.11.25]
* map3k7 (117498380): mitogen-activated protein kinase kinase kinase 7 isoform X1 [K04427; EC 2.7.11.25]
* map3k4 (117499637): mitogen-activated protein kinase kinase kinase 4 isoform X1 [K04428; EC 2.7.11.25]
* map2k4b (117483619): dual specificity mitogen-activated protein kinase kinase 4b [K04430; EC 2.7.12.2]
* 117492529: dual specificity mitogen-activated protein kinase kinase 4-like isoform X1 [K04430; EC 2.7.12.2]
* map2k7 (117481609): dual specificity mitogen-activated protein kinase kinase 7 isoform X1 [K04431; EC 2.7.12.2]
* mapk9 (117475749): mitogen-activated protein kinase 9 [K04440; EC 2.7.11.24]
* mapk10 (117476691): mitogen-activated protein kinase 10 isoform X1 [K04440; EC 2.7.11.24]
* mapk8b (117486395): LOW QUALITY PROTEIN: mitogen-activated protein kinase 8 [K04440; EC 2.7.11.24]
* mapk8a (117499592): mitogen-activated protein kinase 8 isoform X1 [K04440; EC 2.7.11.24]
* mapk14b (117486523): mitogen-activated protein kinase 14B isoform X1 [K04441; EC 2.7.11.24]
* 117486884: mitogen-activated protein kinase 12-like [K04441; EC 2.7.11.24]
* mapk11 (117486910): mitogen-activated protein kinase 11 [K04441; EC 2.7.11.24]
* mapk12a (117491576): mitogen-activated protein kinase 12 [K04441; EC 2.7.11.24]
* mapk14a (117494117): mitogen-activated protein kinase 14A isoform X1 [K04441; EC 2.7.11.24]
* zgc:171775 (117494336): STKc_p38 domain-containing protein [K04441; EC 2.7.11.24]
* mapk13 (117494350): mitogen-activated protein kinase 13 [K04441; EC 2.7.11.24]
* june (117474460): junE proto-oncogene, AP-1 transcription factor subunit [K04448]
* 117488775: transcription factor AP-1 [K04448]
* jun (117496095): transcription factor AP-1 [K04448]
* atf2 (117481257): cyclic AMP-dependent transcription factor ATF-2 isoform X1 [K04450]
* ppm1bb (117473506): protein phosphatase 1bb isoform X1 [K04461; EC 3.1.3.16]
* ppm1ba (117499618): protein phosphatase 1B [K04461; EC 3.1.3.16]
* 117473204: transducin-like enhancer protein 4 isoform X1 [K04497]
* siah1 (117491477): E3 ubiquitin-protein ligase Siah1 isoform X1 [K04506; EC 2.3.2.27]
* tbl1x (117481085): F-box-like/WD repeat-containing protein TBL1X [K04508]
* 117488741: F-box-like/WD repeat-containing protein TBL1XR1 isoform X1 [K04508]
* tbl1xr1a (117490955): F-box-like/WD repeat-containing protein TBL1XR1a [K04508]
* sod2 (117492534): superoxide dismutase [Mn], mitochondrial [K04564; EC 1.15.1.1]
* bmp4 (117479100): bone morphogenetic protein 4 [K04662]
* src (117483562): proto-oncogene tyrosine-protein kinase Src [K05704; EC 2.7.10.2]
* 117489901: proto-oncogene tyrosine-protein kinase Src-like isoform X1 [K05704; EC 2.7.10.2]
* 117479514: profilin-1-like [K05759]
* 117488498: profilin-2-like isoform X1 [K05759]
* pfn2 (117495735): profilin-2 isoform X1 [K05759]
* shc1 (117480192): SHC-transforming protein 1 isoform X1 [K06279]
* 117473848: ubiquitin-conjugating enzyme E2 D4-like [K06689; EC 2.3.2.23]
* ube2d2 (117475108): ubiquitin-conjugating enzyme E2 D2 [K06689; EC 2.3.2.23]
* 117482564: ubiquitin-conjugating enzyme E2-17 kDa-like [K06689; EC 2.3.2.23]
* 117493918: ubiquitin-conjugating enzyme E2 D2-like [K06689; EC 2.3.2.23]
* ube2d4 (117496911): ubiquitin-conjugating enzyme E2 D4 [K06689; EC 2.3.2.23]
* 117499812: ubiquitin-conjugating enzyme E2 D4-like [K06689; EC 2.3.2.23]
* ptpn11a (117476475): tyrosine-protein phosphatase non-receptor type 11 [K07293; EC 3.1.3.48]
* ptpn11b (117494135): tyrosine-protein phosphatase non-receptor type 11b isoform X1 [K07293; EC 3.1.3.48]
* tec (117469818): LOW QUALITY PROTEIN: tyrosine-protein kinase Tec [K07364; EC 2.7.10.2]
* kras (117491315): GTPase KRas isoform X1 [K07827]
* zgc:55558 (117492706): GTPase HRas [K07827]
* nr2e1 (117493089): nuclear receptor subfamily 2 group E member 1 [K08545]
* cyld2 (117475429): ubiquitin carboxyl-terminal hydrolase CYLD isoform X1 [K08601; EC 3.4.19.12]
* cyld3 (117494639): LOW QUALITY PROTEIN: ubiquitin carboxyl-terminal hydrolase CYLD [K08601; EC 3.4.19.12]
* cyldl (117495758): ubiquitin carboxyl-terminal hydrolase CYLD [K08601; EC 3.4.19.12]
* cyld (117496678): ubiquitin carboxyl-terminal hydrolase CYLD isoform X1 [K08601; EC 3.4.19.12]
* tnika (117493871): TRAF2 and NCK interacting kinase a isoform X1 [K08840; EC 2.7.11.1]
* tnikb (117496640): TRAF2 and NCK interacting kinase b isoform X1 [K08840; EC 2.7.11.1]
* frk (117498443): tyrosine-protein kinase SRK2 [K08892; EC 2.7.10.2]
* mef2aa (117491369): MADS-box transcription enhancer factor 2A [K09260]
* tbx2b (117468819): T-box protein 2 [K10176]
* 117499419: T-box protein 2 [K10176]
* rasa3 (117471514): Ras GTPase-activating protein 3 [K12380]
* duox (117491690): dual oxidase 1 [K13411; EC 1.6.3.1, 1.11.1.-]
* bmpr1ba (117472399): bone morphogenetic protein receptor type-1B [K13578; EC 2.7.11.30]
* bmpr1bb (117476272): LOW QUALITY PROTEIN: bone morphogenetic protein receptor, type IBb [K13578; EC 2.7.11.30]
* xpo1b (117476233): LOW QUALITY PROTEIN: exportin-1 [K14290]
* xpo1a (117481846): exportin-1 [K14290]
* 117473931: 14-3-3 protein beta/alpha-like [K16197]
* 117477965: 14-3-3-like protein [K16197]
* 117479510: 14-3-3 protein beta/alpha-1 [K16197]
* 117497386: 14-3-3-like protein [K16197]
* ywhaba (117497879): 14-3-3 protein beta/alpha-A [K16197]
* spry2 (117499088): protein sprouty homolog 2 [K17383]
* si:ch211-26b3.4 (117475134): connector enhancer of kinase suppressor of Ras 2 [K17536]
* cnksr2a (117496195): connector enhancer of kinase suppressor of Ras 2 [K17536]
* 117499585: connector enhancer of kinase suppressor of Ras 2 [K17536]
* strn4 (117470224): striatin 1/3/4 [K17608]
* strn3 (117475939): striatin 1/3/4 [K17608]
* 117481728: striatin 1/3/4 [K17608]
* 117499643: striatin 1/3/4 [K17608]
* ksr2 (117473182): kinase suppressor of Ras 2 isoform X1 [K18529; EC 2.7.11.1]
* prox3 (117487957): prospero homeobox 3 isoform X1 [K20211]
* dusp10 (117486939): dual specificity protein phosphatase 10 isoform X1 [K20216; EC 3.1.3.16, 3.1.3.48]
* ipo7 (117471458): importin-7 [K20223]
* cicb (117477243): capicua transcriptional repressor [K20225]
* cica (117477827): capicua transcriptional repressor [K20225]
* 117485193: docking protein 2 [K20234]
* samd12 (117477649): sterile alpha motif domain-containing protein 10/12 [K28209]
* samd10b (117479449): sterile alpha motif domain-containing protein 10/12 [K28209]
* samd10a (117484561): sterile alpha motif domain-containing protein 10/12 [K28209]
* 117486999: sterile alpha motif domain-containing protein 10/12 [K28209]
